MapMan bin: Protein biosynthesis > ribosome biogenesis > small ribosomal subunit (SSU) > SSU processome > pre-40S ribosomal subunit nuclear assembly > UtpA module > assembly factor *(UTP10)
Species: Solanum tuberosum
Database: MapMan bin assignment (Mercator4 v7, UniTato)
Identifier: 17.1.3.2.2.2.2
Parent bin: Protein biosynthesis > ribosome biogenesis > small ribosomal subunit (SSU) > SSU processome > pre-40S ribosomal subunit nuclear assembly > UtpA module

Genes assigned to this bin (1):
- Soltu.DM.03G014620
